One subsystem of EMBL GEMs Gemmatimonas phototrophica AP64, a genome-scale metabolic model of Gemmatimonas phototrophica AP64: 19 reactions and 28 genes.
The model file names no subsystems; reactions are grouped by the subsystem or pathway that their identifiers have in BiGG, VMH, KEGG or MetaCyc, so a group may be only a fragment of its pathway.

1. 3-deoxy-D-arabino-heptulosonate 7-phosphate synthetase, EC 2.5.1.54
   D-Erythrose 4-phosphate + H2O + Phosphoenolpyruvate -> 2-Dehydro-3-deoxy-D-arabino-heptonate 7-phosphate + Phosphate  (cytosol)
   Genes: WP_026850378.1 or WP_026851007.1

2. 3-dehydroquinate synthase, EC 4.2.3.4
   2-Dehydro-3-deoxy-D-arabino-heptonate 7-phosphate -> 3-Dehydroquinate + Phosphate  (cytosol)
   Genes: WP_082821042.1

3. 3-dehydroquinate dehydratase, irreversible, EC 4.2.1.10
   3-Dehydroquinate -> 3-Dehydroshikimate + H2O  (cytosol)
   Genes: WP_026850461.1 or WP_026850660.1

4. Shikimate dehydrogenase, EC 1.1.1.282
   3-Dehydroshikimate + H+ + Nicotinamide adenine dinucleotide phosphate - reduced <-> Nicotinamide adenine dinucleotide phosphate + Shikimate  (cytosol)
   Genes: WP_075071470.1

5. Shikimate kinase, EC 2.7.1.71
   ATP + Shikimate -> ADP + H+ + Shikimate 5-phosphate  (cytosol)
   Genes: WP_053334045.1

6. 3-phosphoshikimate 1-carboxyvinyltransferase, EC 2.5.1.19
   Phosphoenolpyruvate + Shikimate 5-phosphate <-> 5-O-(1-Carboxyvinyl)-3-phosphoshikimate + Phosphate  (cytosol)
   Genes: WP_043581640.1

7. Chorismate synthase, EC 4.2.3.5
   5-O-(1-Carboxyvinyl)-3-phosphoshikimate -> Chorismate + Phosphate  (cytosol)
   Genes: WP_026849455.1

8. Anthranilate synthase, EC 4.1.3.27
   Chorismate + L-Glutamine -> Anthranilate + L-Glutamate + H+ + Pyruvate  (cytosol)
   Genes: WP_053334389.1 or (WP_026850825.1 and WP_043580660.1)

9. Anthranilate phosphoribosyltransferase, EC 2.4.2.18
   Anthranilate + 5-Phospho-alpha-D-ribose 1-diphosphate -> Diphosphate + N-(5-Phospho-D-ribosyl)anthranilate  (cytosol)
   Genes: WP_026850753.1

10. Phosphoribosylanthranilate isomerase (irreversible), EC 5.3.1.24
   N-(5-Phospho-D-ribosyl)anthranilate -> 1-(2-Carboxyphenylamino)-1-deoxy-D-ribulose 5-phosphate  (cytosol)
   Genes: WP_026848373.1 or WP_026850755.1

11. Indole-3-glycerol-phosphate synthase, EC 4.1.1.48
   1-(2-Carboxyphenylamino)-1-deoxy-D-ribulose 5-phosphate + H+ -> C'-(3-Indolyl)-glycerol 3-phosphate + CO2 + H2O  (cytosol)
   Genes: WP_082821206.1

12. Tryptophan synthase (indoleglycerol phosphate), EC 4.2.1.20
   C'-(3-Indolyl)-glycerol 3-phosphate + L-Serine -> Glyceraldehyde 3-phosphate + H2O + L-Tryptophan  (cytosol)
   Genes: WP_053334513.1 and WP_053334514.1

13. Tryptophan synthase (indoleglycerol phosphate), EC 4.2.1.20
   C'-(3-Indolyl)-glycerol 3-phosphate -> Glyceraldehyde 3-phosphate + Indole  (cytosol)
   Genes: WP_053334514.1

14. Tryptophan synthase (indole), EC 4.2.1.20
   Indole + L-Serine -> H2O + L-Tryptophan  (cytosol)
   Genes: WP_053334513.1

15. Phenylalanine transaminase, EC 2.6.1.9
   2-Oxoglutarate + L-Phenylalanine <-> L-Glutamate + Phenylpyruvate  (cytosol)
   Genes: WP_026848389.1 or WP_026849016.1 or WP_026850881.1 or WP_043580376.1 or WP_053333624.1 or WP_053333906.1 or WP_053334139.1 or WP_053334254.1

16. Tyrosine transaminase, EC 2.6.1.1, 2.6.1.5, 2.6.1.57
   2-Oxoglutarate + L-Tyrosine <-> 3-(4-Hydroxyphenyl)pyruvate + L-Glutamate  (cytosol)
   Genes: WP_026848389.1 or WP_043580376.1 or WP_053333624.1 or WP_053333906.1 or WP_053334139.1 or WP_053334254.1

17. Chorismate mutase, EC 5.4.99.5
   Chorismate -> Prephenate  (cytosol)
   Genes: WP_026850540.1

18. Prephenate dehydrogenase, EC 1.3.1.12
   Nicotinamide adenine dinucleotide + Prephenate -> 3-(4-Hydroxyphenyl)pyruvate + CO2 + Nicotinamide adenine dinucleotide - reduced  (cytosol)
   Genes: WP_026850540.1

19. Prephenate dehydratase, EC 4.2.1.91
   H+ + Prephenate -> CO2 + H2O + Phenylpyruvate  (cytosol)
   Genes: WP_053334621.1

Subsystem: Tyrosine, Tryptophan, and Phenylalanine Metabolism